A KEGG organism pathway
Organism: Pyrofollis japonicus (Prokaryotes > Archaea > Thermoproteota > Pyrofollis)
Derived from the reference map by orthology, which does not show that the pathway is active here.

## Reactions
  Acetyl-CoA <=> Acetoacetyl-CoA. 2 Acetyl-CoA <=> CoA + Acetoacetyl-CoA (R00238, EC 2.3.1.9). Catalysed by acetyl-CoA C-acetyltransferase: PYJP_01110.
  Acetoacetyl-CoA + Acetyl-CoA => (S)-3-Hydroxy-3-methylglutaryl-CoA. (S)-3-Hydroxy-3-methylglutaryl-CoA + CoA <=> Acetyl-CoA + H2O + Acetoacetyl-CoA (R01978, EC 2.3.3.10). Catalysed by hydroxymethylglutaryl-CoA synthase: PYJP_01100.
  4-Aminobutanoate <=> Succinate semialdehyde. 4-Aminobutanoate + 2-Oxoglutarate <=> Succinate semialdehyde + L-Glutamate (R01648, EC 2.6.1.19). Catalysed by 4-aminobutyrate aminotransferase: PYJP_04300.
  Succinate <=> Fumarate. Quinone + Succinate <=> Hydroquinone + Fumarate (R02164, EC 1.3.5.1). Catalysed by succinate dehydrogenase flavoprotein subunit: PYJP_16710; succinate dehydrogenase iron-sulfur subunit: PYJP_16680; succinate dehydrogenase cytochrome b subunit: PYJP_16700; succinate dehydrogenase membrane anchor subunit: PYJP_16690.
  Pyruvate => Acetyl-CoA. 2 Reduced ferredoxin + Acetyl-CoA + CO2 + 2 H+ <=> 2 Oxidized ferredoxin + Pyruvate + CoA (R01196, EC 1.2.7.1, 1.2.7.11). Catalysed by pyruvate ferredoxin oxidoreductase alpha subunit: PYJP_01320, PYJP_17470; pyruvate ferredoxin oxidoreductase beta subunit: PYJP_01330, porB (PYJP_17460); pyruvate ferredoxin oxidoreductase delta subunit: PYJP_01310, PYJP_17480; pyruvate ferredoxin oxidoreductase gamma subunit: porC (PYJP_17490); 2-oxoglutarate/2-oxoacid ferredoxin oxidoreductase subunit alpha: PYJP_01900, PYJP_18920; 2-oxoglutarate/2-oxoacid ferredoxin oxidoreductase subunit beta: korB (PYJP_01890), PYJP_18930; 2-oxoisovalerate/pyruvate ferredoxin oxidoreductase gamma subunit: PYJP_01300.
  Maleic acid <=> Fumarate (R01087, EC 5.2.1.1). Catalysed by maleate isomerase: PYJP_12120.

## Compounds on the reference map, across all species
Pyruvate; Acetyl-CoA; L-Glutamate; 2-Oxoglutarate; Succinate; Succinyl-CoA; Fumarate; Methanol; Butanoyl-CoA; Acetoacetate; Acetone; Succinate semialdehyde; Butanoic acid; Acetoacetyl-CoA; 4-Aminobutanoate; (S)-3-Hydroxy-3-methylglutaryl-CoA; (R)-Malate; Diacetyl; (R)-Acetoin; Crotonoyl-CoA; 4-Hydroxybutanoic acid; (R)-3-Hydroxybutanoate; (S)-3-Hydroxybutanoyl-CoA; Maleic acid; Butanal; (S)-Acetoin; Propan-2-ol; Vinylacetyl-CoA; Glutaconyl-1-CoA; Butanoylphosphate; 2-Hydroxyglutarate; (R,R)-Butane-2,3-diol; (S,S)-Butane-2,3-diol; 2-Hydroxyglutaryl-CoA; (R)-3-Hydroxybutanoyl-CoA; (R)-3-((R)-3-Hydroxybutanoyloxy)butanoate; (S)-2-Acetolactate; 1-Butanol; Poly-beta-hydroxybutyrate; 3-Butynoate; 3-Butyn-1-al; 3-Butyn-1-ol; 4-Hydroxybutyryl-CoA; Methyl acetate; meso-2,3-Butanediol; Propane; Butane

This pathway is Butanoate metabolism - Pyrofollis japonicus.
KEGG pathway pare00650
Class: Metabolism > Carbohydrate metabolism

## Related pathways
  Glycolysis / Gluconeogenesis; Citrate cycle (TCA cycle); Alanine, aspartate and glutamate metabolism; Arginine and proline metabolism; Pyruvate metabolism
